# Protein modification > phosphorylation > protein serine/threonine phosphatase superfamily > PPM/PP2C Mn/Mg-dependent phosphatase families > clade F phosphatase

Organism: Spirodela polyrhiza
Source: MapMan bin assignment (MapMan store resource 545)

Genes assigned to this bin (8):
spipo15g0012300, spipo20g0024800, spipo26g0016200, spipo28g0026600, spipo4g0016800, spipo5g0003800, spipo7g0021000, spipo8g0046000

Identifier: 18.4.25.2.6
Parent bin: Protein modification > phosphorylation > protein serine/threonine phosphatase superfamily > PPM/PP2C Mn/Mg-dependent phosphatase families
